# Biotin metabolism - Candidatus Nitrosotenuis cloacae
KEGG pathway tah00780
Organism: Candidatus Nitrosotenuis cloacae (Prokaryotes > Archaea > Nitrososphaerota > Nitrosotenuis)
The steps and any description are KEGG's general ones. This genome's genes are matched to them by orthology.
Class: Metabolism > Metabolism of cofactors and vitamins

## Biotin biosynthesis, pimeloyl-ACP/CoA => biotin (module M00123, partly present)
1) Pimeloyl-[acyl-carrier protein] => 8-Amino-7-oxononanoate. Reaction R10124. No gene is listed for this step.
2) New starting compound: Pimeloyl-CoA => 8-Amino-7-oxononanoate. Reaction R03210. No gene is listed for this step.
3) 8-Amino-7-oxononanoate => 7,8-Diaminononanoate. S-Adenosyl-L-methionine + 8-Amino-7-oxononanoate <=> S-Adenosyl-4-methylthio-2-oxobutanoate + 7,8-Diaminononanoate (R03231, EC 2.6.1.62). Catalysed by adenosylmethionine---8-amino-7-oxononanoate aminotransferase: SU86_002015.
4) 7,8-Diaminononanoate => Dethiobiotin. ATP + 7,8-Diaminononanoate + CO2 <=> ADP + Orthophosphate + Dethiobiotin (R03182, EC 6.3.3.3). Catalysed by dethiobiotin synthetase: SU86_002010.
5) Dethiobiotin => Biotin. Dethiobiotin + Sulfur donor + 2 S-Adenosyl-L-methionine + 2 e- + 2 H+ <=> Biotin + 2 L-Methionine + 2 5'-Deoxyadenosine (R01078, EC 2.8.1.6). Catalysed by biotin synthase: SU86_002020.

## Further reactions
3-Ketoglutaryl-[acp] methyl ester => 3-Hydroxyglutaryl-[acp] methyl ester. 3-Ketoglutaryl-[acp] methyl ester + NADPH + H+ <=> 3-Hydroxyglutaryl-[acp] methyl ester + NADP+ (R10116, EC 1.1.1.100). Catalysed by 3-oxoacyl-[acyl-carrier protein] reductase: SU86_006345.
3-Ketopimeloyl-[acp] methyl ester => 3-Hydroxypimeloyl-[acp] methyl ester. 3-Ketopimeloyl-[acp] methyl ester + NADPH + H+ <=> 3-Hydroxypimeloyl-[acp] methyl ester + NADP+ (R10120, EC 1.1.1.100). Catalysed by 3-oxoacyl-[acyl-carrier protein] reductase: SU86_006345.
8-Amino-7-(carboxyamino)nonanoate => Dethiobiotin. 8-Amino-7-(carboxyamino)nonanoate + ATP <=> Dethiobiotin + ADP + Orthophosphate (R12934, EC 6.3.3.3). Catalysed by dethiobiotin synthetase: SU86_002010.
Biotin => Biotinyl-5'-AMP. ATP + Biotin <=> Diphosphate + Biotinyl-5'-AMP (R01074, EC 6.3.4.15). Catalysed by BirA family transcriptional regulator, biotin operon repressor / biotin---[acetyl-CoA-carboxylase] ligase: SU86_001200.
Biotinyl-5'-AMP => Holo-[carboxylase]. Biotinyl-5'-AMP + Apo-[carboxylase] <=> AMP + Holo-[carboxylase] (R05145, EC 6.3.4.15). Catalysed by BirA family transcriptional regulator, biotin operon repressor / biotin---[acetyl-CoA-carboxylase] ligase: SU86_001200.
